Organism: Lupinus albus
Source: MapMan bin assignment (PLAZA 5.0)

Genes assigned to this bin (1):
- Lalb_Chr03g0041521

MapMan bin: Cell cycle organisation > DNA replication > initiation > auxiliary factor (CDC45)
Identifier: 13.2.2.1
Parent bin: Cell cycle organisation > DNA replication > initiation
